# Protein biosynthesis > translation elongation > eEF2 mRNA-translocation factor activity > regulatory eEF2 diphthamide-modification > diphthamide biosynthesis co-chaperone (DPH4)

Organism: Populus trichocarpa
Source: MapMan bin assignment (PLAZA 5.0)

Genes assigned to this bin (1):
- LOC18104917 (uncharacterized LOC18104917)

Identifier: 17.5.2.2.4
Parent bin: Protein biosynthesis > translation elongation > eEF2 mRNA-translocation factor activity > regulatory eEF2 diphthamide-modification
